Pathway: Carbon fixation in photosynthetic organisms - Paraflavitalea soli
KEGG pathway pseg00710
Organism: Paraflavitalea soli (Prokaryotes > Bacteria > Bacteroidota > Paraflavitalea)
Projected from a reference pathway through KEGG orthologs, so not all of it need apply to this organism.
Class: Metabolism > Energy metabolism

CAM (Crassulacean acid metabolism), dark (module M00168, complete in this genome):
1. Phosphoenolpyruvate + CO2 => Oxaloacetate. Orthophosphate + Oxaloacetate <=> H2O + Phosphoenolpyruvate + CO2 (R00345, EC 4.1.1.31). Catalysed by phosphoenolpyruvate carboxylase: D3H65_29095.
2. Oxaloacetate => (S)-Malate. (S)-Malate + NAD+ <=> Oxaloacetate + NADH + H+ (R00342, EC 1.1.1.37). Catalysed by malate dehydrogenase: mdh (D3H65_20155).

Reductive pentose phosphate cycle (Calvin cycle) (module M00165, partly present):
1. CO2 + D-Ribulose 1,5-bisphosphate => 3-Phospho-D-glycerate. Reaction R00024. No gene is listed for this step.
2. 3-Phospho-D-glycerate => 3-Phospho-D-glyceroyl phosphate. ATP + 3-Phospho-D-glycerate <=> ADP + 3-Phospho-D-glyceroyl phosphate (R01512, EC 2.7.2.3). Catalysed by phosphoglycerate kinase: D3H65_18630.
3. 3-Phospho-D-glyceroyl phosphate => D-Glyceraldehyde 3-phosphate. D-Glyceraldehyde 3-phosphate + Orthophosphate + NAD+ <=> 3-Phospho-D-glyceroyl phosphate + NADH + H+ (R01061, EC 1.2.1.12). Catalysed by glyceraldehyde 3-phosphate dehydrogenase (phosphorylating): D3H65_31760, gap (D3H65_18635), gap (D3H65_01640).
4. D-Glyceraldehyde 3-phosphate <=> Glycerone phosphate (R01015, EC 5.3.1.1). Catalysed by triosephosphate isomerase (TIM): D3H65_03195.
5. D-Glyceraldehyde 3-phosphate + Glycerone phosphate => D-Fructose 1,6-bisphosphate. D-Fructose 1,6-bisphosphate <=> Glycerone phosphate + D-Glyceraldehyde 3-phosphate (R01068, EC 4.1.2.13). Catalysed by fructose-bisphosphate aldolase, class II: D3H65_30840; fructose-bisphosphate aldolase, class I: D3H65_30835.
6. D-Fructose 1,6-bisphosphate => D-Fructose 6-phosphate. D-Fructose 1,6-bisphosphate + H2O <=> D-Fructose 6-phosphate + Orthophosphate (R00762, EC 3.1.3.11). Catalysed by fructose-1,6-bisphosphatase I: D3H65_11370.
7. D-Fructose 6-phosphate + D-Glyceraldehyde 3-phosphate <=> D-Erythrose 4-phosphate + D-Xylulose 5-phosphate (R01067, EC 2.2.1.1). Catalysed by transketolase: D3H65_25570, D3H65_26260.
8. D-Erythrose 4-phosphate + Glycerone phosphate => Sedoheptulose 1,7-bisphosphate. Sedoheptulose 1,7-bisphosphate <=> Glycerone phosphate + D-Erythrose 4-phosphate (R01829, EC 4.1.2.13). Catalysed by fructose-bisphosphate aldolase, class II: D3H65_30840; fructose-bisphosphate aldolase, class I: D3H65_30835.
9. From the product of step 7: D-Erythrose 4-phosphate + D-Fructose 6-phosphate => Sedoheptulose 7-phosphate + D-Glyceraldehyde 3-phosphate. Sedoheptulose 7-phosphate + D-Glyceraldehyde 3-phosphate <=> D-Erythrose 4-phosphate + D-Fructose 6-phosphate (R08575, EC 2.2.1.2). Catalysed by transaldolase: fsa (D3H65_31700).
10. From the product of step 8: Sedoheptulose 1,7-bisphosphate => Sedoheptulose 7-phosphate. Reaction R01845. No gene is listed for this step.
11. Sedoheptulose 7-phosphate + D-Glyceraldehyde 3-phosphate <=> D-Ribose 5-phosphate + D-Xylulose 5-phosphate (R01641, EC 2.2.1.1). Catalysed by transketolase: D3H65_25570, D3H65_26260.
12. D-Ribose 5-phosphate <=> D-Ribulose 5-phosphate (R01056, EC 5.3.1.6). Catalysed by ribose 5-phosphate isomerase A: rpiA (D3H65_18875); ribose 5-phosphate isomerase B: rpiB (D3H65_21775).
13. From the product of step 11: D-Xylulose 5-phosphate => D-Ribulose 5-phosphate. D-Ribulose 5-phosphate <=> D-Xylulose 5-phosphate (R01529, EC 5.1.3.1). Catalysed by ribulose-phosphate 3-epimerase: D3H65_31125.
14. D-Ribulose 5-phosphate => D-Ribulose 1,5-bisphosphate. Reaction R01523. No gene is listed for this step.

Further reactions:
  Oxaloacetate => Phosphoenolpyruvate. ATP + Oxaloacetate <=> ADP + Phosphoenolpyruvate + CO2 (R00341, EC 4.1.1.49). Catalysed by phosphoenolpyruvate carboxykinase (ATP): pckA (D3H65_27930).
  (S)-Malate <=> Pyruvate + CO2. (S)-Malate + NADP+ <=> Pyruvate + CO2 + NADPH + H+ (R00216, EC 1.1.1.40). Catalysed by malate dehydrogenase (oxaloacetate-decarboxylating)(NADP+): D3H65_18275.

Modules complete in this genome:
  CAM (Crassulacean acid metabolism), dark (M00168)
